Galactose metabolism in Niastella populi 208
Subsystem of EMBL GEMs Niastella populi 208, a genome-scale metabolic model of Niastella populi 208. It holds 3 reactions and 2 genes.
The model file names no subsystems; reactions are grouped by the subsystem or pathway that their identifiers have in BiGG, VMH, KEGG or MetaCyc, so a group may be only a fragment of its pathway.

reaction | equation | compartment | EC | gene rule | PMID
Raffinose galactohydrolase | H2O + Raffinose → D-Galactose + Sucrose | cytosol | 3.2.1.22 | WP_081161666.1 | -
Beta-glucuronidase (tryptophanyl) | H2O + Tryptophanyl-beta-D-glucuronide → D-Glucuronate + H+ + L-Tryptophan | cytosol | - | WP_081163862.1 | -
Glucuronosyltransferase (tryptophanyl) | L-Tryptophan + UDP-D-glucuronate ⇌ UDP + Tryptophanyl-beta-D-glucuronide | cytosol | - | - | -

Genes: WP_081163862.1, WP_081161666.1